Non-homologous end-joining - Bombus pascuorum (common carder bee)
KEGG pathway bpas03450
Organism: Bombus pascuorum (common carder bee) (Eukaryotes > Animals > Insects > Hymenoptera)
Genes are placed on KEGG's reference pathway by orthology. The organism may not use every step.
Class: Genetic Information Processing > Replication and repair

Nonhomologous end joining (NHEJ) eliminates DNA double-strand breaks (DSBs) by direct ligation. NHEJ involves binding of the KU heterodimer to double-stranded DNA ends, recruitment of DNA-PKcs (MRX complex in yeast), processing of ends, and recruitment of the DNA ligase IV (LIG4)-XRCC4 complex, which brings about ligation. A recent study shows that bacteria accomplish NHEJ using just two proteins (Ku and DNA ligase), whereas eukaryotes require many factors. NHEJ repairs DSBs at all stages of the cell cycle, bringing about the ligation of two DNA DSBs without the need for sequence homology, and so is error-prone.

## Genes
* Fen1 (132914196): flap endonuclease 1 isoform X1 [K04799; EC 3.1.-.-]
* 132909663: DNA-dependent protein kinase catalytic subunit-like isoform X1 [K06642; EC 2.7.11.1]
* DNAlig4 (132912573): DNA ligase 4 [K10777; EC 6.5.1.1]
* mre11 (132909766): double-strand break repair protein MRE11 [K10865]
* rad50 (132906176): DNA repair protein RAD50 [K10866; EC 3.6.-.-]
* 132910122: X-ray repair cross-complementing protein 6-like [K10884]
* 132906359: DNA repair protein XRCC4-like [K10886]
* 132904611: non-homologous end-joining factor 1-like [K10980]
